Pathway: Thiamine metabolism - Polynucleobacter corsicus
KEGG pathway pcos00730
Organism: Polynucleobacter corsicus (Prokaryotes > Bacteria > Betaproteobacteria > Polynucleobacter)
Derived from the reference map by orthology, which does not show that the pathway is active here.
Class: Metabolism > Metabolism of cofactors and vitamins

## Thiamine biosynthesis, prokaryotes, AIR (+ DXP/glycine) => TMP/TPP (module M00895, partly present)
(1) Sulfur-carrier protein => Adenylyl-[sulfur-carrier protein]. Reaction R07459. No gene is listed for this step.
(2) Adenylyl-[sulfur-carrier protein] => Thiocarboxy-[sulfur-carrier protein]. Reaction R07461. No gene is listed for this step.
(3) New starting compound: Glycine => Iminoglycine. Glycine + Oxygen <=> Iminoglycine + Hydrogen peroxide (R07463, EC 1.4.3.19). Catalysed by glycine oxidase: C2747_05120.
(4) 1-Deoxy-D-xylulose 5-phosphate + Iminoglycine + Thiocarboxy-[sulfur-carrier protein] => 2-[(2R,5Z)-2-Carboxy-4-methylthiazol-5(2H)-ylidene]ethyl phosphate. 1-Deoxy-D-xylulose 5-phosphate + Iminoglycine + Thiocarboxy-[sulfur-carrier protein] <=> 2-[(2R,5Z)-2-Carboxy-4-methylthiazol-5(2H)-ylidene]ethyl phosphate + Sulfur-carrier protein + 2 H2O (R10247, EC 2.8.1.10). Catalysed by thiazole synthase: C2747_05110.
(5) 2-[(2R,5Z)-2-Carboxy-4-methylthiazol-5(2H)-ylidene]ethyl phosphate => 2-(2-Carboxy-4-methylthiazol-5-yl)ethyl phosphate. Reaction R09977. No gene is listed for this step.
(6) New starting compound: Aminoimidazole ribotide => 4-Amino-2-methyl-5-(phosphooxymethyl)pyrimidine. Aminoimidazole ribotide + S-Adenosyl-L-methionine <=> 4-Amino-2-methyl-5-(phosphooxymethyl)pyrimidine + 5'-Deoxyadenosine + L-Methionine + Formate + CO (R03472, EC 4.1.99.17). Catalysed by phosphomethylpyrimidine synthase: thiC (C2747_05125).
(7) 4-Amino-2-methyl-5-(phosphooxymethyl)pyrimidine => 4-Amino-5-hydroxymethyl-2-methylpyrimidine diphosphate. ATP + 4-Amino-2-methyl-5-(phosphooxymethyl)pyrimidine <=> ADP + 4-Amino-5-hydroxymethyl-2-methylpyrimidine diphosphate (R04509, EC 2.7.4.7). Catalysed by hydroxymethylpyrimidine/phosphomethylpyrimidine kinase: thiD (C2747_05100).
(8) 4-Amino-5-hydroxymethyl-2-methylpyrimidine diphosphate + 2-(2-Carboxy-4-methylthiazol-5-yl)ethyl phosphate => Thiamin monophosphate. 4-Amino-5-hydroxymethyl-2-methylpyrimidine diphosphate + 2-(2-Carboxy-4-methylthiazol-5-yl)ethyl phosphate <=> Thiamin monophosphate + Diphosphate + CO2 (R10712, EC 2.5.1.3). Catalysed by thiamine-phosphate pyrophosphorylase: C2747_05105.
(9) Thiamin monophosphate => Thiamin diphosphate. ATP + Thiamin monophosphate <=> ADP + Thiamin diphosphate (R00617, EC 2.7.4.16). Catalysed by thiamine-monophosphate kinase: thiL (C2747_01175).

## Thiamine salvage pathway, HMP/HET => TMP (module M00899, partly present)
(1) 5-(2-Hydroxyethyl)-4-methylthiazole => 4-Methyl-5-(2-phosphooxyethyl)thiazole. Reaction R04448. No gene is listed for this step.
(2) New starting compound: 4-Amino-5-hydroxymethyl-2-methylpyrimidine => 4-Amino-2-methyl-5-(phosphooxymethyl)pyrimidine. ATP + 4-Amino-5-hydroxymethyl-2-methylpyrimidine <=> ADP + 4-Amino-2-methyl-5-(phosphooxymethyl)pyrimidine (R03471, EC 2.7.1.49). Catalysed by hydroxymethylpyrimidine/phosphomethylpyrimidine kinase: thiD.
(3) 4-Amino-2-methyl-5-(phosphooxymethyl)pyrimidine => 4-Amino-5-hydroxymethyl-2-methylpyrimidine diphosphate. Reaction R04509 (thiD), as in step 7 of module M00895.
(4) 4-Amino-5-hydroxymethyl-2-methylpyrimidine diphosphate + 4-Methyl-5-(2-phosphooxyethyl)thiazole => Thiamin monophosphate. 4-Amino-5-hydroxymethyl-2-methylpyrimidine diphosphate + 4-Methyl-5-(2-phosphooxyethyl)thiazole <=> Diphosphate + Thiamin monophosphate (R03223, EC 2.5.1.3). Catalysed by thiamine-phosphate pyrophosphorylase: C2747_05105.

## Further reactions
  Thiamin monophosphate => Thiamine. Thiamin monophosphate + H2O <=> Thiamine + Orthophosphate (R02135, EC 3.1.3.1, 3.1.3.100). Catalysed by alkaline phosphatase: C2747_04425; ribosome biogenesis GTPase / thiamine phosphate phosphatase: rsgA (C2747_07875).
  Thiamin diphosphate => Thiamin monophosphate. Thiamin diphosphate + H2O <=> Thiamin monophosphate + Orthophosphate (R00615, EC 3.6.1.-). Catalysed by ribosome biogenesis GTPase / thiamine phosphate phosphatase: rsgA.
  Thiamin diphosphate => Thiamin triphosphate. Thiamin diphosphate + ADP <=> Thiamin triphosphate + AMP (R11319, EC 2.7.4.3). Catalysed by adenylate kinase: adk (C2747_01470).
  D-Glyceraldehyde 3-phosphate + Pyruvate => 1-Deoxy-D-xylulose 5-phosphate. Pyruvate + D-Glyceraldehyde 3-phosphate <=> 1-Deoxy-D-xylulose 5-phosphate + CO2 (R05636, EC 2.2.1.7). Catalysed by 1-deoxy-D-xylulose-5-phosphate synthase: dxs (C2747_06780), dxs (C2747_08635).
  [Enzyme]-cysteine + L-Cysteine => [Enzyme]-S-sulfanylcysteine. [Enzyme]-cysteine + L-Cysteine <=> [Enzyme]-S-sulfanylcysteine + L-Alanine (R07460, EC 2.8.1.7). Catalysed by cysteine desulfurase: C2747_07395.
